A KEGG organism pathway
Organism: Rhizobium favelukesii (Prokaryotes > Bacteria > Alphaproteobacteria > Rhizobium)
Projected from a reference pathway through KEGG orthologs, so not all of it need apply to this organism.

Genes:
mfd (LPU83_2457): transcription-repair coupling factor (superfamily II helicase) [K03723; EC 5.6.2.4]
uvrA (LPU83_2467): UvrABC system protein A UvrA protein [K03701]
uvrB (LPU83_2164): excinuclease ABC subunit B [K03702]
uvrC (LPU83_1427): UvrABC system protein C Protein uvrC [K03703]
pcrA (LPU83_0727): DNA helicase II / ATP-dependent DNA helicase PcrA [K03657; EC 5.6.2.4]
uvrD (LPU83_2700): DNA helicase II / ATP-dependent DNA helicase PcrA [K03657; EC 5.6.2.4]
polA (LPU83_0293): DNA polymerase I [K02335; EC 2.7.7.7]
ligA (LPU83_2721): DNA ligase (NAD+) [K01972; EC 6.5.1.2]

The pathway described above: Nucleotide excision repair - Rhizobium favelukesii
KEGG pathway rhl03420
Class: Genetic Information Processing > Replication and repair
